# Photosynthesis > photorespiration > serine hydroxymethyltransferase (SHM)

Organism: Populus trichocarpa
Source: MapMan bin assignment (PLAZA 5.0)

Genes assigned to this bin (9):
- LOC7462269 (serine hydroxymethyltransferase 3, chloroplastic)
- LOC18094907 (serine hydroxymethyltransferase 7)
- LOC7463188 (serine hydroxymethyltransferase 7)
- LOC18107098 (serine hydroxymethyltransferase 4)
- LOC7461838 (serine hydroxymethyltransferase, mitochondrial)
- LOC7455512 (serine hydroxymethyltransferase 1, mitochondrial)
- LOC7469117 (serine hydroxymethyltransferase 7)
- LOC7461640 (serine hydroxymethyltransferase 4)
- LOC7497767 (serine hydroxymethyltransferase 1, mitochondrial)

Identifier: 1.3.5
Parent bin: Photosynthesis > photorespiration
